# Lrrc1
Organism: Mus musculus (translated from human by orthology)
Evidence: text mining, prediction, high-throughput screens or automatic expansion of pathway diagrams; not curated as such by hand
Identifier: Q80VQ1
Protein name: Leucine-rich repeat-containing protein 1

Text-mined or predicted regulation:
- Runx1 regulates transcription of Lrrc1 [PAZAR, DoRothEA confidence D; PMID 20019798]
- Transcription factors without a cited paper, each regulates transcription of Lrrc1: Cebpa, Ctcf, E2f1, E2f4, Egr1, Esr1, Ets1, Foxa1, Foxp1, Gata2, Gata3, Hnf4a, Mitf, Stat1, Tfap2c, Tp53 [PAZAR, DoRothEA confidence D]; Kmt2a, Mafb, Otx2 [ReMap, DoRothEA confidence D]; Zeb1 [HOCOMOCO, ReMap, DoRothEA confidence C]; Znf263 [ENCODE-proximal]